# Amino sugar and nucleotide sugar metabolism - Dickeya chrysanthemi
KEGG pathway dze00520
Organism: Dickeya chrysanthemi (Prokaryotes > Bacteria > Enterobacteria > Dickeya)
Derived from the reference map by orthology, which does not show that the pathway is active here.
Class: Metabolism > Carbohydrate metabolism

[UDP-MurNAc biosynthesis, Fru-6P => UDP-MurNAc (module M00995, complete in this genome)]
1) D-Fructose 6-phosphate => D-Glucosamine 6-phosphate. L-Glutamine + D-Fructose 6-phosphate <=> L-Glutamate + D-Glucosamine 6-phosphate (R00768, EC 2.6.1.16). Catalysed by glutamine---fructose-6-phosphate transaminase (isomerizing): Dd1591_4198.
2) D-Glucosamine 6-phosphate <=> alpha-D-Glucosamine 1-phosphate. alpha-D-Glucosamine 1-phosphate <=> D-Glucosamine 6-phosphate (R02060, EC 5.4.2.10). Catalysed by phosphoglucosamine mutase: Dd1591_3469.
3) alpha-D-Glucosamine 1-phosphate => N-Acetyl-alpha-D-glucosamine 1-phosphate. Acetyl-CoA + alpha-D-Glucosamine 1-phosphate <=> CoA + N-Acetyl-alpha-D-glucosamine 1-phosphate (R05332, EC 2.3.1.157). Catalysed by bifunctional UDP-N-acetylglucosamine pyrophosphorylase / glucosamine-1-phosphate N-acetyltransferase: Dd1591_4197.
4) N-Acetyl-alpha-D-glucosamine 1-phosphate => UDP-N-acetyl-alpha-D-glucosamine. UTP + N-Acetyl-alpha-D-glucosamine 1-phosphate <=> Diphosphate + UDP-N-acetyl-alpha-D-glucosamine (R00416, EC 2.7.7.23). Catalysed by bifunctional UDP-N-acetylglucosamine pyrophosphorylase / glucosamine-1-phosphate N-acetyltransferase: Dd1591_4197.
5) UDP-N-acetyl-alpha-D-glucosamine => UDP-N-acetyl-3-(1-carboxyvinyl)-D-glucosamine. Phosphoenolpyruvate + UDP-N-acetyl-alpha-D-glucosamine <=> UDP-N-acetyl-3-(1-carboxyvinyl)-D-glucosamine + Orthophosphate (R00660, EC 2.5.1.7). Catalysed by UDP-N-acetylglucosamine 1-carboxyvinyltransferase: Dd1591_3802.
6) UDP-N-acetyl-3-(1-carboxyvinyl)-D-glucosamine => UDP-N-acetylmuramate. UDP-N-acetylmuramate + NAD+ <=> UDP-N-acetyl-3-(1-carboxyvinyl)-D-glucosamine + NADH + H+ (R03191, EC 1.3.1.98). Catalysed by UDP-N-acetylmuramate dehydrogenase: Dd1591_3896. Alternatively: UDP-N-acetylmuramate + NADP+ <=> UDP-N-acetyl-3-(1-carboxyvinyl)-D-glucosamine + NADPH + H+ (R03192, EC 1.3.1.98). Catalysed by UDP-N-acetylmuramate dehydrogenase: Dd1591_3896.

[UDP-Glc biosynthesis, Glc => UDP-Glc (module M00549, complete in this genome)]
1) alpha-D-Glucose => alpha-D-Glucose 6-phosphate. ATP + alpha-D-Glucose <=> ADP + alpha-D-Glucose 6-phosphate (R01786, EC 2.7.1.2). Catalysed by glucokinase: Dd1591_0024.
2) alpha-D-Glucose 6-phosphate <=> D-Glucose 1-phosphate. D-Glucose 1-phosphate <=> alpha-D-Glucose 6-phosphate (R00959, EC 5.4.2.2). Catalysed by phosphoglucomutase: Dd1591_2933.
3) D-Glucose 1-phosphate <=> UDP-glucose. UTP + D-Glucose 1-phosphate <=> Diphosphate + UDP-glucose (R00289, EC 2.7.7.9). Catalysed by UTP--glucose-1-phosphate uridylyltransferase: Dd1591_2200, Dd1591_2848.

[GDP-Man biosynthesis, Fru-6P => GDP-Man (module M01000, complete in this genome)]
1) D-Fructose 6-phosphate <=> D-Mannose 6-phosphate. D-Mannose 6-phosphate <=> D-Fructose 6-phosphate (R00772, EC 5.3.1.8). Catalysed by mannose-6-phosphate isomerase: Dd1591_2138.
2) D-Mannose 6-phosphate <=> D-Mannose 1-phosphate (R01818, EC 5.4.2.8). Catalysed by phosphomannomutase: Dd1591_2851.
3) D-Mannose 1-phosphate <=> GDP-mannose. GTP + D-Mannose 1-phosphate <=> Diphosphate + GDP-mannose (R00885, EC 2.7.7.13). Catalysed by mannose-1-phosphate guanylyltransferase: Dd1591_2852.

[UDP-Gal biosynthesis, Gal => UDP-Gal (module M00554, complete in this genome)]
1) alpha-D-Galactose => alpha-D-Galactose 1-phosphate. ATP + alpha-D-Galactose <=> ADP + alpha-D-Galactose 1-phosphate (R01092, EC 2.7.1.6). Catalysed by galactokinase: Dd1591_2888.
2) alpha-D-Galactose 1-phosphate <=> UDP-alpha-D-galactose. UDP-glucose + alpha-D-Galactose 1-phosphate <=> D-Glucose 1-phosphate + UDP-alpha-D-galactose (R00955, EC 2.7.7.12). Catalysed by UDPglucose--hexose-1-phosphate uridylyltransferase: Dd1591_2887.

[UDP-GlcA/GalA biosynthesis, UDP-Glc => UDP-GlcA => UDP-GalA (module M00999, complete in this genome)]
1) UDP-glucose => UDP-glucuronate. UDP-glucose + H2O + 2 NAD+ <=> UDP-glucuronate + 2 NADH + 2 H+ (R00286, EC 1.1.1.22). Catalysed by UDPglucose 6-dehydrogenase: Dd1591_2849.
2) UDP-glucuronate <=> UDP-D-galacturonate (R01385, EC 5.1.3.6). Catalysed by UDP-glucuronate 4-epimerase: Dd1591_2850.

[Further reactions]
1,6-Anhydro-N-acetyl-beta-muramate => N-Acetylmuramic acid 6-phosphate. ATP + 1,6-Anhydro-N-acetyl-beta-muramate + H2O <=> ADP + N-Acetylmuramic acid 6-phosphate (R12755, EC 2.7.1.170). Catalysed by anhydro-N-acetylmuramic acid kinase: Dd1591_1724.
N-Acetyl-D-glucosamine => N-Acetyl-D-glucosamine 6-phosphate. ATP + N-Acetyl-D-glucosamine <=> ADP + N-Acetyl-D-glucosamine 6-phosphate (R01201, EC 2.7.1.59). Catalysed by N-acetylglucosamine kinase: Dd1591_1651.
UDP-glucose <=> UDP-alpha-D-galactose (R00291, EC 5.1.3.2). Catalysed by UDP-glucose 4-epimerase: Dd1591_2886, Dd1591_3395.
D-Glucosamine 6-phosphate => D-Fructose 6-phosphate. D-Glucosamine 6-phosphate + H2O <=> D-Fructose 6-phosphate + Ammonia (R00765, EC 3.5.99.6). Catalysed by glucosamine-6-phosphate deaminase: Dd1591_2942.
UDP-N-acetyl-alpha-D-glucosamine <=> UDP-N-acetyl-D-mannosamine (R00420, EC 5.1.3.14). Catalysed by UDP-N-acetylglucosamine 2-epimerase (non-hydrolysing): Dd1591_0160.
N-Acetyl-D-glucosamine 6-phosphate => D-Glucosamine 6-phosphate. N-Acetyl-D-glucosamine 6-phosphate + H2O <=> D-Glucosamine 6-phosphate + Acetate (R02059, EC 3.5.1.25). Catalysed by N-acetylglucosamine-6-phosphate deacetylase: Dd1591_2943.
N-Acetyl-D-glucosamine => N-Acetyl-D-glucosamine 6-phosphate. Protein N(pi)-phospho-L-histidine + N-Acetyl-D-glucosamine <=> Protein histidine + N-Acetyl-D-glucosamine 6-phosphate (R05199, EC 2.7.1.193). Catalysed by sugar PTS system EIIA component: Dd1591_3271; N-acetylglucosamine PTS system EIICBA or EIICB component: Dd1591_2941.
D-Glucosamine => D-Glucosamine 6-phosphate. ATP + D-Glucosamine <=> ADP + D-Glucosamine 6-phosphate (R01961, EC 2.7.1.8). Catalysed by glucosamine kinase: Dd1591_0657.
Chitobiose => N-Acetyl-D-glucosamine. Chitobiose + H2O <=> 2 N-Acetyl-D-glucosamine (R00022, EC 3.2.1.52). Catalysed by beta-N-acetylhexosaminidase: Dd1591_1637.
N-Acetylmuramic acid 6-phosphate <=> N-Acetyl-D-glucosamine 6-phosphate. (R)-Lactate + N-Acetyl-D-glucosamine 6-phosphate <=> N-Acetylmuramic acid 6-phosphate + H2O (R08555, EC 4.2.1.126). Catalysed by N-acetylmuramic acid 6-phosphate etherase: Dd1591_1079.
N-Acetylmuramate => N-Acetylmuramic acid 6-phosphate. N-Acetylmuramate + Protein N(pi)-phospho-L-histidine <=> N-Acetylmuramic acid 6-phosphate + Protein histidine (R08559, EC 2.7.1.192). Catalysed by sugar PTS system EIIA component: Dd1591_3271.
alpha-D-Glucose 6-phosphate <=> beta-D-Fructose 6-phosphate (R02740, EC 5.3.1.9). Catalysed by glucose-6-phosphate isomerase: Dd1591_0373.
alpha-D-Glucose 6-phosphate <=> D-Fructose 6-phosphate (R13199, EC 5.3.1.9). Catalysed by glucose-6-phosphate isomerase: Dd1591_0373.
D-Glucose 1-phosphate <=> ADP-glucose. ATP + D-Glucose 1-phosphate <=> Diphosphate + ADP-glucose (R00948, EC 2.7.7.27). Catalysed by glucose-1-phosphate adenylyltransferase: Dd1591_0225.
1,4-beta-D-Xylan => D-Xylose. D-Xylose + 1,4-beta-D-Xylan <=> 1,4-beta-D-Xylan + H2O (R01433, EC 3.2.1.37). Catalysed by xylan 1,4-beta-xylosidase: Dd1591_1435.
D-Mannose => D-Mannose 6-phosphate. Protein N(pi)-phospho-L-histidine + D-Mannose <=> Protein histidine + D-Mannose 6-phosphate (R02630, EC 2.7.1.191). Catalysed by mannose PTS system EIIAB component: Dd1591_1983; mannose PTS system EIIC component: Dd1591_1982; mannose PTS system EIID component: Dd1591_1981.
D-Fructose => D-Fructose 6-phosphate. ATP + D-Fructose <=> ADP + D-Fructose 6-phosphate (R00760, EC 2.7.1.4). Catalysed by fructokinase: Dd1591_3109, Dd1591_3755.
D-Glucose => alpha-D-Glucose 6-phosphate. Protein N(pi)-phospho-L-histidine + D-Glucose <=> Protein histidine + alpha-D-Glucose 6-phosphate (R02738, EC 2.7.1.199). Catalysed by sugar PTS system EIIA component: Dd1591_3271; glucose PTS system EIICB or EIICBA component: Dd1591_1631.

[Other genes on the map]
Dd1591_0161: nucleotide sugar dehydrogenase [K02472; EC 1.1.1.336]
Dd1591_4226: NAD-dependent epimerase/dehydratase [K10011; EC 2.1.2.13, 1.1.1.305]
Dd1591_4224: DegT/DnrJ/EryC1/StrS aminotransferase [K07806; EC 2.6.1.87]
Dd1591_4225: glycosyl transferase family 2 [K10012; EC 2.4.2.53]
Dd1591_4227: polysaccharide deacetylase [K13014; EC 3.5.1.-]

[Compounds on the reference map, across all species]
UDP-glucose; D-Glucose; UDP-N-acetyl-alpha-D-glucosamine; UDP-alpha-D-galactose; D-Fructose 6-phosphate; D-Fructose; GDP-mannose; D-Glucose 1-phosphate; CMP-N-acetylneuraminate; N-Acetyl-D-glucosamine; D-Mannose; UDP-glucuronate; D-Xylose; UDP-D-xylose; D-Glucuronate; UDP-N-acetyl-D-galactosamine; D-Arabinose; L-Arabinose; alpha-D-Glucose; N-Acetylneuraminate; D-Mannose 6-phosphate; GDP-L-fucose; D-Glucosamine; D-Galacturonate; D-Glucosamine 6-phosphate; N-Acetyl-D-glucosamine 6-phosphate; GDP-glucose; alpha-D-Galactose 1-phosphate; Chitin; ADP-glucose; CDP-glucose; UDP-D-galacturonate; D-Mannose 1-phosphate; N-Acetyl-D-mannosamine; alpha-D-Glucose 6-phosphate; Pectin; Chitosan; UDP-L-arabinose; GDP-D-mannuronate; alpha-D-Galactose; Ferricytochrome b5; Ferrocytochrome b5; L-Fucose; UDP-N-acetylmuramate; N-Acetyl-D-galactosamine; UDP-N-acetyl-D-mannosamine; CDP-4-dehydro-6-deoxy-D-glucose; GDP-4-dehydro-6-deoxy-D-mannose; UDP-apiose; Chitobiose; CDP-abequose; UDP-L-rhamnose; GDP-L-galactose; 1,4-beta-D-Xylan; Arabinan; N-Acetylmuramate; GDP-6-deoxy-D-talose; L-Fucose 1-phosphate; GDP-6-deoxy-D-mannose; N-Glycoloyl-neuraminate; CDP-3,6-dideoxy-D-glucose; CDP-3,6-dideoxy-D-mannose; CMP-N-glycoloylneuraminate; UDP-alpha-D-galactofuranose; beta-L-Arabinose 1-phosphate; 1-Phospho-alpha-D-galacturonate; UDP-4-dehydro-6-deoxy-D-glucose; N-Acetyl-D-mannosamine 6-phosphate; CDP-4-dehydro-3,6-dideoxy-D-glucose; N-Acetyl-alpha-D-glucosamine 1-phosphate; UDP-N-acetyl-2-amino-2-deoxy-D-glucuronate; UDP-2-acetamido-4-dehydro-2,6-dideoxyglucose; UDP-2-acetamido-4-amino-2,4,6-trideoxy-alpha-D-glucose; UDP-N-acetyl-3-(1-carboxyvinyl)-D-glucosamine; D-Glucuronate 1-phosphate; D-Glucosaminide; alpha-D-Glucosamine 1-phosphate; UDP-N-acetyl-D-mannosaminouronate; N-Acetylneuraminate 9-phosphate; D-Galactosamine 6-phosphate; UDP-6-sulfoquinovose; UDP-N-acetyl-D-galactosaminuronic acid; GDP-L-gulose; UDP-L-Ara4N; UDP-L-Ara4FN; UDP-L-Ara4O; Undecaprenyl phosphate alpha-L-Ara4FN; Undecaprenyl phosphate alpha-L-Ara4N; alpha-D-Arabinopyranose 1-phosphate; N-Acetylmuramic acid 6-phosphate; GDP-D-arabinopyranose; CDP-4-dehydro-3,6-dideoxy-D-glucose epimer; CDP-ascarylose; UDP-4-keto-rhamnose; N-Acetyl-alpha-D-galactosamine 1-phosphate; UDP-L-arabinofuranose; UDP-2,3-diacetamido-2,3-dideoxy-alpha-D-glucuronate; UDP-2,3-diacetamido-2,3-dideoxy-alpha-D-mannuronate; 1,6-Anhydro-N-acetyl-beta-muramate; UDP-2-acetamido-2,6-dideoxy-beta-L-arabino-hexos-4-ulose; UDP-4-amino-4,6-dideoxy-N-acetyl-beta-L-altrosamine; UDP-2,4-bis(acetamido)-2,4,6-trideoxy-beta-L-altropyranose; 2,4-Bis(acetamido)-2,4,6-trideoxy-beta-L-altropyranose; Pseudaminic acid; CMP-pseudaminic acid; UDP-N,N'-diacetylbacillosamine; UDP-2-acetamido-3-amino-2,3-dideoxy-alpha-D-glucuronate; UDP-2-acetamido-2-deoxy-alpha-D-ribo-hex-3-uluronate; N,N'-Diacetyllegionaminate; CMP-N,N'-diacetyllegionaminate; 2,4-Diacetamido-2,4,6-trideoxy-D-mannopyranose; GDP-4-amino-4,6-dideoxy-alpha-D-mannose; GDP-4-acetamido-4,6-dideoxy-alpha-D-mannose; 3-Deoxy-D-glycero-D-galacto-non-2-ulopyranosonate; N-Acetylmuramic acid alpha-1-phosphate; 3-Deoxy-D-glycero-D-galacto-non-2-ulopyranosonate 9-phosphate; CMP-3-deoxy-D-glycero-D-galacto-non-2-ulopyranosonate; alpha-D-Galactosamine 1-phosphate

[Modules complete in this genome]
UDP-Glc biosynthesis, Glc => UDP-Glc (M00549)
UDP-Gal biosynthesis, Gal => UDP-Gal (M00554)
UDP-GlcNAc biosynthesis, prokaryotes, Fru-6P => UDP-GlcNAc (M00909)
UDP-MurNAc biosynthesis, Fru-6P => UDP-MurNAc (M00995)
UDP-GlcA/GalA biosynthesis, UDP-Glc => UDP-GlcA => UDP-GalA (M00999)
GDP-Man biosynthesis, Fru-6P => GDP-Man (M01000)

[Related pathways]
Glycolysis / Gluconeogenesis; Pentose and glucuronate interconversions; Fructose and mannose metabolism; Galactose metabolism; Ascorbate and aldarate metabolism; Starch and sucrose metabolism; Polyketide sugar unit biosynthesis; Acarbose and validamycin biosynthesis; Lipopolysaccharide biosynthesis; Peptidoglycan biosynthesis
